Organism: Dioscorea dumetorum
Source: MapMan bin assignment (PLAZA 5.0)

Genes assigned to this bin (2):
- DDU694G0002
- DDU524G0407

MapMan bin: Protein modification > lipidation > glycophosphatidylinositol (GPI) anchor addition > GPI transamidase complex > component GAA1
Identifier: 18.3.4.2.5
Parent bin: Protein modification > lipidation > glycophosphatidylinositol (GPI) anchor addition > GPI transamidase complex
